MapMan bin: Chromatin organisation > DNA methylation > RNA-directed DNA methylation (RdDM) pathway > downstream SUVH-DNAJ methylation reader complex > chaperone component DNAJ1/2
Species: Medicago truncatula
Database: MapMan bin assignment (PLAZA 5.0)
Identifier: 12.5.1.16.2
Parent bin: Chromatin organisation > DNA methylation > RNA-directed DNA methylation (RdDM) pathway > downstream SUVH-DNAJ methylation reader complex

Genes assigned to this bin (5):
Medtr3g100330 Medtr8g068845 Medtr5g066100 Medtr2g009520 Medtr4g093930
